# RNA polymerase - Alistipes ihumii
KEGG pathway aiu03020
Organism: Alistipes ihumii (Prokaryotes > Bacteria > Bacteroidota > Alistipes)
The steps and any description are KEGG's general ones. This genome's genes are matched to them by orthology.
Class: Genetic Information Processing > Transcription

[Genes]
rpoB (NQ491_06050): DNA-directed RNA polymerase subunit beta [K03043; EC 2.7.7.6]
rpoC (NQ491_06045): DNA-directed RNA polymerase subunit beta' [K03046; EC 2.7.7.6]
NQ491_05845: DNA-directed RNA polymerase subunit alpha [K03040; EC 2.7.7.6]
